GMP biosynthesis in Didymella exigua CBS 183.55

Class: Purine metabolism. Proteins placed by automatic annotation (unreviewed entries).

Sub-pathway: GMP from XMP (L-Gln route)
Step 1 of 1: GMP synthase (glutamine-hydrolyzing) (EC 6.3.5.2). Genes: M421DRAFT_421258 (A0A6A5RIA4)
  XMP + L-glutamine + ATP + H2O = GMP + L-glutamate + AMP + diphosphate + 2 H(+) [RHEA:11680]
